A KEGG organism pathway
Organism: Vagococcus carniphilus (Prokaryotes > Bacteria > Bacilli > Vagococcus)
Projected from a reference pathway through KEGG orthologs, so not all of it need apply to this organism.

## Reaction sequence 1
1. L-Aspartate => 4-Phospho-L-aspartate. ATP + L-Aspartate <=> ADP + 4-Phospho-L-aspartate (R00480, EC 2.7.2.4). Catalysed by aspartate kinase: H9L18_03510.
2. 4-Phospho-L-aspartate => L-Aspartate 4-semialdehyde. L-Aspartate 4-semialdehyde + Orthophosphate + NADP+ <=> 4-Phospho-L-aspartate + NADPH + H+ (R02291, EC 1.2.1.11). Catalysed by aspartate-semialdehyde dehydrogenase: H9L18_02670.
3. L-Aspartate 4-semialdehyde <=> L-Homoserine. L-Homoserine + NAD+ <=> L-Aspartate 4-semialdehyde + NADH + H+ (R01773, EC 1.1.1.3). Catalysed by homoserine dehydrogenase: H9L18_09220. Alternatively: L-Homoserine + NADP+ <=> L-Aspartate 4-semialdehyde + NADPH + H+ (R01775, EC 1.1.1.3). Catalysed by homoserine dehydrogenase: H9L18_09220.
4. L-Homoserine => O-Phospho-L-homoserine. ATP + L-Homoserine <=> ADP + O-Phospho-L-homoserine (R01771, EC 2.7.1.39). Catalysed by homoserine kinase: H9L18_09215.
5. O-Phospho-L-homoserine => L-Threonine. O-Phospho-L-homoserine + H2O <=> L-Threonine + Orthophosphate (R01466, EC 4.2.3.1). Catalysed by threonine synthase: H9L18_03465.

## Reaction sequence 2
1. Glycine + Lipoylprotein <=> [Protein]-S8-aminomethyldihydrolipoyllysine + CO2 (R03425, EC 1.4.4.2). Catalysed by glycine cleavage system P protein (glycine dehydrogenase) subunit 1: gcvPA (H9L18_07280); glycine cleavage system P protein (glycine dehydrogenase) subunit 2: gcvPB (H9L18_07285).
2. [Protein]-S8-aminomethyldihydrolipoyllysine + Tetrahydrofolate <=> Dihydrolipoylprotein + 5,10-Methylenetetrahydrofolate + Ammonia (R04125, EC 2.1.2.10). Catalysed by glycine cleavage system T protein (aminomethyltransferase): gcvT (H9L18_07270).
3. Dihydrolipoylprotein => Lipoylprotein. Dihydrolipoylprotein + NAD+ <=> Lipoylprotein + NADH + H+ (R03815, EC 1.8.1.4). Catalysed by dihydrolipoyl dehydrogenase: lpdA (H9L18_04705), lpdA (H9L18_06100), lpdA (H9L18_10275).
4. From the substrate of step 2: Glycine + Tetrahydrofolate => Ammonia + 5,10-Methylenetetrahydrofolate. Glycine + Tetrahydrofolate + NAD+ <=> 5,10-Methylenetetrahydrofolate + Ammonia + CO2 + NADH + H+ (R01221, EC 1.4.1.27). Catalysed by glycine cleavage system P protein (glycine dehydrogenase) subunit 1: gcvPA; glycine cleavage system P protein (glycine dehydrogenase) subunit 2: gcvPB; dihydrolipoyl dehydrogenase: lpdA; glycine cleavage system T protein (aminomethyltransferase): gcvT; glycine cleavage system H protein: gcvH (H9L18_07275), H9L18_10405.

## Further reactions
* Glycine <=> L-Serine. 5,10-Methylenetetrahydrofolate + Glycine + H2O <=> Tetrahydrofolate + L-Serine (R00945, EC 2.1.2.1). Catalysed by glycine hydroxymethyltransferase: H9L18_10010.
* L-Serine => Pyruvate. L-Serine <=> Pyruvate + Ammonia (R00220, EC 4.3.1.17). Catalysed by L-serine dehydratase: sdaAA (H9L18_02980), sdaAB (H9L18_02985).
* Glycine <=> L-2-Amino-3-oxobutanoic acid. Acetyl-CoA + Glycine <=> CoA + L-2-Amino-3-oxobutanoic acid (R00371, EC 2.3.1.29). Catalysed by glycine C-acetyltransferase: H9L18_10260.
* D-Serine <=> Pyruvate. D-Serine <=> Pyruvate + Ammonia (R00221, EC 4.3.1.18). Catalysed by D-serine dehydratase: H9L18_12220.
* L-Serine => L-Tryptophan. L-Serine + Indoleglycerol phosphate <=> L-Tryptophan + D-Glyceraldehyde 3-phosphate + H2O (R02722, EC 4.2.1.20). Catalysed by tryptophan synthase alpha chain: H9L18_12030.
* D-Glycerate => 2-Phospho-D-glycerate. D-Glycerate + ATP <=> 2-Phospho-D-glycerate + ADP (R08572, EC 2.7.1.165). Catalysed by glycerate 2-kinase: H9L18_04280, H9L18_05355.
* 2-Phospho-D-glycerate <=> 3-Phospho-D-glycerate (R01518, EC 5.4.2.11, 5.4.2.12). Catalysed by 2,3-bisphosphoglycerate-dependent phosphoglycerate mutase: gpmA (H9L18_01030); 2,3-bisphosphoglycerate-independent phosphoglycerate mutase: H9L18_04775.

## Compounds on the reference map, across all species
CO2; Ammonia; Pyruvate; Glycine; Glyoxylate; L-Aspartate; L-Serine; L-Tryptophan; L-Cysteine; Tetrahydrofolate; 2-Oxobutanoate; Choline; 5,10-Methylenetetrahydrofolate; Hydroxypyruvate; L-Threonine; 3-Phospho-D-glycerate; Sarcosine; D-Glycerate; L-Homoserine; Creatine; 5-Aminolevulinate; L-Aspartate 4-semialdehyde; Methylglyoxal; Betaine aldehyde; Guanidinoacetate; 2-Phospho-D-glycerate; Betaine; D-Serine; 1,3-Diaminopropane; O-Phospho-L-serine; N,N-Dimethylglycine; O-Phospho-L-homoserine; [Protein]-S8-aminomethyldihydrolipoyllysine; Aminoacetone; Lipoylprotein; L-Cystathionine; Phosphatidylserine; Dihydrolipoylprotein; 4-Phospho-L-aspartate; (R)-1-Aminopropan-2-ol; 3-Phosphonooxypyruvate; L-2,4-Diaminobutanoate; L-2-Amino-3-oxobutanoic acid; L-Allothreonine; Ectoine; N(gamma)-Acetyldiaminobutyrate; 5-Hydroxyectoine; N(alpha)-Acetyl-L-2,4-diaminobutyrate

This pathway is Glycine, serine and threonine metabolism - Vagococcus carniphilus.
KEGG pathway vcp00260
Class: Metabolism > Amino acid metabolism

Serine is derived from 3-phospho-D-glycerate, an intermediate of glycolysis, and glycine is derived from serine. Threonine is an essential amino acid, which animals cannot synthesize. In bacteria and plants, threonine is derived from aspartate.

## Modules complete in this genome
* Threonine biosynthesis, aspartate => homoserine => threonine (M00018)
* Glycine cleavage system (M00621)

## Related pathways
* Glycolysis / Gluconeogenesis; Citrate cycle (TCA cycle); Purine metabolism; Alanine, aspartate and glutamate metabolism; Cysteine and methionine metabolism; Valine, leucine and isoleucine biosynthesis; Lysine biosynthesis; Arginine and proline metabolism; Cyanoamino acid metabolism; D-Amino acid metabolism; Glycerophospholipid metabolism; Pyruvate metabolism; Glyoxylate and dicarboxylate metabolism; Propanoate metabolism; Methane metabolism; Porphyrin metabolism; Sulfur metabolism
